A KEGG organism pathway
Organism: Arachis hypogaea (peanut) (Eukaryotes > Plants > Eudicots > Pea family)
The steps and any description are KEGG's general ones. This genome's genes are matched to them by orthology.

## Reaction sequence 1
(1) D-Ribulose 1,5-bisphosphate => 2-Phosphoglycolate + 3-Phospho-D-glycerate. D-Ribulose 1,5-bisphosphate + Oxygen <=> 3-Phospho-D-glycerate + 2-Phosphoglycolate (R03140, EC 4.1.1.39). Catalysed by ribulose-bisphosphate carboxylase large chain: 112709235, rbcL (36489124), 112711070; ribulose-bisphosphate carboxylase small chain: 112744971, 112698000, 112716705, 112716706, 112798257, 112723566, 112783179, 112783400.
(2) 2-Phosphoglycolate => Glycolate. 2-Phosphoglycolate + H2O <=> Glycolate + Orthophosphate (R01334, EC 3.1.3.18). Catalysed by phosphoglycolate phosphatase: 112796069, 112797604, 112741358, 112744305.
(3) Glycolate + Oxygen <=> Glyoxylate + Hydrogen peroxide (R00475, EC 1.1.3.15). Catalysed by (S)-2-hydroxy-acid oxidase: 112771644, 112714323, 112714328, 112792529, 112734766, 112703455, 112783024, 112783025.
(4) Hydrogen peroxide => Oxygen. 2 Hydrogen peroxide <=> Oxygen + 2 H2O (R00009, EC 1.11.1.6). Catalysed by catalase: 112705704, 112705705, 112764307, 112764308.
(5) From the product of step 3: Glyoxylate + L-Glutamate => 2-Oxoglutarate + Glycine. Glycine + 2-Oxoglutarate <=> Glyoxylate + L-Glutamate (R00372, EC 2.6.1.4, 2.6.1.44). Catalysed by alanine-glyoxylate transaminase / serine-glyoxylate transaminase / serine-pyruvate transaminase: 112702092, 112765513; glutamate--glyoxylate aminotransferase: 112749967, 112801167.
  Alternative to step 5: Glyoxylate => Glycine. L-Alanine + Glyoxylate <=> Pyruvate + Glycine (R00369, EC 2.6.1.44). Catalysed by alanine-glyoxylate transaminase / serine-glyoxylate transaminase / serine-pyruvate transaminase: 112702092, 112765513; glutamate--glyoxylate aminotransferase: 112749967, 112801167.
(6) Glycine => L-Serine. 5,10-Methylenetetrahydrofolate + Glycine + H2O <=> Tetrahydrofolate + L-Serine (R00945, EC 2.1.2.1). Catalysed by glycine hydroxymethyltransferase: 112786673, 112747366, 112733814, 112714376, 112791708, 112714976, 112792644, 112736246, 112796958, 112703295, 112799980, 112706127, 112783585, 112743580, 112764808, 112764960.
(7) L-Serine + Glyoxylate <=> Hydroxypyruvate + Glycine (R00588, EC 2.6.1.45). Catalysed by alanine-glyoxylate transaminase / serine-glyoxylate transaminase / serine-pyruvate transaminase: 112702092, 112765513.
(8) Hydroxypyruvate => D-Glycerate. D-Glycerate + NAD+ <=> Hydroxypyruvate + NADH + H+ (R01388, EC 1.1.1.29, 1.1.1.81). Catalysed by glycerate dehydrogenase: 112712194, 112777569; glyoxylate/hydroxypyruvate reductase: 112710097, 112754317, 112777625, 112728355. Alternatively: D-Glycerate + NADP+ <=> Hydroxypyruvate + NADPH + H+ (R01392, EC 1.1.1.79, 1.1.1.81). Catalysed by glyoxylate/hydroxypyruvate reductase: 112710097, 112754317, 112777625, 112728355; glyoxylate/succinic semialdehyde reductase: 112771285, 112733328, 112706530, 112726410, 114924098.
(9) D-Glycerate => 3-Phospho-D-glycerate. ATP + D-Glycerate <=> ADP + 3-Phospho-D-glycerate (R01514, EC 2.7.1.31). Catalysed by D-glycerate 3-kinase: 112709823, 112776881, 112728121.
(10) From the product of step 7: Glycine => Ammonia. Glycine + Tetrahydrofolate + NAD+ <=> 5,10-Methylenetetrahydrofolate + Ammonia + CO2 + NADH + H+ (R01221, EC 1.4.1.27). Catalysed by glycine cleavage system P protein (glycine dehydrogenase): 112697663, 112755922; dihydrolipoyl dehydrogenase: 112703358, 112723153, 112723227, 112723240; glycine cleavage system T protein (aminomethyltransferase): 112795927, 112741229; glycine cleavage system H protein: 112747997, 112747998, 112796691, 112800420, 112800421, 112741972.

## Reaction sequence 2
(1) Acetyl-CoA + Oxaloacetate <=> Citrate. Citrate + CoA <=> Acetyl-CoA + H2O + Oxaloacetate (R00351, EC 2.3.3.1). Catalysed by citrate synthase: 112770988, 112795415, 112702017, 112719781, 112703011, 112765075.
(2) Citrate <=> cis-Aconitate. Citrate <=> cis-Aconitate + H2O (R01325, EC 4.2.1.3). Catalysed by aconitate hydratase: 112747696, 112789603, 112771496, 112737529, 112800303, 112707003.
(3) cis-Aconitate <=> Isocitrate. Isocitrate <=> cis-Aconitate + H2O (R01900, EC 4.2.1.3). Catalysed by aconitate hydratase: 112747696, 112789603, 112771496, 112737529, 112800303, 112707003.
(4) Isocitrate => Glyoxylate. Isocitrate <=> Succinate + Glyoxylate (R00479, EC 4.1.3.1). Catalysed by isocitrate/methylisocitrate lyase: 112789619, 112737545.
(5) Acetyl-CoA + Glyoxylate <=> (S)-Malate. (S)-Malate + CoA <=> Acetyl-CoA + H2O + Glyoxylate (R00472, EC 2.3.3.9). Catalysed by malate synthase: 112804858, 112804894, 114927283, 112715245, 112722218.
(6) (S)-Malate <=> Oxaloacetate. (S)-Malate + NAD+ <=> Oxaloacetate + NADH + H+ (R00342, EC 1.1.1.37). Catalysed by malate dehydrogenase: 112711210, 112711212, 112735613, 112776382, 112776383, 112726743; malate dehydrogenase: 112728667, 112710233, 112748103, 112790043, 112791339, 112718423, 112737907, 112722502, 112800443.

## Further reactions
  Acetyl-CoA => Acetoacetyl-CoA. 2 Acetyl-CoA <=> CoA + Acetoacetyl-CoA (R00238, EC 2.3.1.9). Catalysed by acetyl-CoA C-acetyltransferase: 112732345, 112750545, 112722800, 112706491, 112764736, 112764757.
  Formate <=> CO2. Formate + NAD+ <=> H+ + CO2 + NADH (R00519, EC 1.17.1.9). Catalysed by formate dehydrogenase: 112802465, 112750796.
  Oxalate => Oxalyl-CoA. ATP + Oxalate + CoA <=> AMP + Diphosphate + Oxalyl-CoA (R01558, EC 6.2.1.8). Catalysed by oxalate---CoA ligase: 112802865, 112751804.
  Glycolate <=> Glyoxylate. Glycolate + NADP+ <=> Glyoxylate + NADPH + H+ (R00465, EC 1.1.1.79). Catalysed by glyoxylate/hydroxypyruvate reductase: 112710097, 112754317, 112777625, 112728355; glyoxylate/succinic semialdehyde reductase: 112771285, 112733328, 112706530, 112726410, 114924098.
  Glycolate <=> Glyoxylate. Glycolate + NAD+ <=> Glyoxylate + NADH + H+ (R00717, EC 1.1.1.29). Catalysed by glycerate dehydrogenase: 112712194, 112777569.
  L-Glutamate => L-Glutamine. ATP + L-Glutamate + Ammonia <=> ADP + Orthophosphate + L-Glutamine (R00253, EC 6.3.1.2). Catalysed by glutamine synthetase: 112733725, 112750899, 112791650, 112795826, 112705234, 112722997, 112741136, 112802373.
  L-Glutamine + 2-Oxoglutarate => L-Glutamate. 2 L-Glutamate + 2 Oxidized ferredoxin <=> L-Glutamine + 2-Oxoglutarate + 2 Reduced ferredoxin + 2 H+ (R00021, EC 1.4.7.1). Catalysed by glutamate synthase (ferredoxin): 112695943, 112756317.
  Acetate => Acetyl-CoA. ATP + Acetate + CoA <=> AMP + Diphosphate + Acetyl-CoA (R00235, EC 6.2.1.1). Catalysed by acetyl-CoA synthetase: 112697041, 112754928; acetate/butyrate---CoA ligase: 112703390, 112723147.
  N-Formylderivatives => Formate. Formamide + H2O <=> Formate + Ammonia (R00524, EC 3.5.1.49). Catalysed by formamidase: 112720640, 112800246.
  N-Formylderivatives => Formate. 10-Formyltetrahydrofolate + H2O <=> Formate + Tetrahydrofolate (R00944, EC 3.5.1.10). Catalysed by formyltetrahydrofolate deformylase: 112802537, 112701605, 112723319.

## Compounds on the reference map, across all species
Oxygen; CO2; Ammonia; Pyruvate; Acetyl-CoA; L-Glutamate; 2-Oxoglutarate; Hydrogen peroxide; Acetate; Oxaloacetate; Glycine; Succinate; Glyoxylate; Formate; L-Glutamine; L-Serine; Succinyl-CoA; Propanoyl-CoA; Glycerone phosphate; Butanoyl-CoA; (S)-Malate; Citrate; Glycolate; Hydroxypyruvate; 3-Phospho-D-glycerate; Oxalate; D-Glycerate; Glycolaldehyde; Isocitrate; Oxalyl-CoA; Acetoacetyl-CoA; cis-Aconitate; meso-Tartaric acid; 2-Phospho-D-glycerate; (S)-Methylmalonyl-CoA; Formyl-CoA; Crotonoyl-CoA; Pentanoyl-CoA; (R,R)-Tartaric acid; Dihydroxyfumarate; 2-Phosphoglycolate; 4-Hydroxy-2-oxoglutarate; 2-Hydroxy-3-oxopropanoate; D-Ribulose 1,5-bisphosphate; (R)-Methylmalonyl-CoA; Ethylene glycol; Mesaconate; 3-Ethylmalate; 3-Oxalomalate; 3-Propylmalate; Formyl phosphate; 2-Hydroxy-3-oxoadipate; 2-Hydroxy-3-oxosuccinate; trans-2,3-Epoxysuccinate; (R)-3-Hydroxybutanoyl-CoA; L-threo-3-Methylaspartate; L-Malyl-CoA; L-erythro-3-Methylmalyl-CoA; 2-Methylfumaryl-CoA; N-Formylderivatives; (2S)-Ethylmalonyl-CoA; (2S)-Methylsuccinyl-CoA; (2R)-Ethylmalonyl-CoA; D-Ribulose 1-phosphate

This pathway is Glyoxylate and dicarboxylate metabolism - Arachis hypogaea (peanut).
KEGG pathway ahf00630
Class: Metabolism > Carbohydrate metabolism

## Modules complete in this genome
  Glyoxylate cycle (M00012)
  Glycine cleavage system (M00621)
  Photorespiration (M00532)

## Related pathways
  Glycolysis / Gluconeogenesis; Citrate cycle (TCA cycle); Pentose phosphate pathway; Ascorbate and aldarate metabolism; Fatty acid degradation; Purine metabolism; Alanine, aspartate and glutamate metabolism; Glycine, serine and threonine metabolism; Pyruvate metabolism; Carbon fixation by Calvin cycle; Vitamin B6 metabolism; Nitrogen metabolism
